Clusters of the STRING functional association network
Organism: Callithrix jacchus

Mixed, incl. Filamentous growth, and Prostate gland stromal morphogenesis: CRISPLD1, CLBA1, CILP2, FITM1, TICRR, VWA5B2, LRWD1, KIF9, TMEM63C, TGM2, ENSCJAP00000062895, CRIP2, MTBP, GLIPR2, ENSCJAP00000067989, ENSCJAP00000068059, ENSCJAP00000068655, ENSCJAP00000068751, ENSCJAP00000068802, ENSCJAP00000070147, ENSCJAP00000070770, ENSCJAP00000071127, ENSCJAP00000071952, VWA5A, ENSCJAP00000073479, ENSCJAP00000076231, ENSCJAP00000076426, ENSCJAP00000076986, ENSCJAP00000077047, ENSCJAP00000078083, ENSCJAP00000078857, ENSCJAP00000079001
Mixed, incl. Filamentous growth, and Prostate gland stromal morphogenesis: CRISPLD1, CLBA1, CILP2, FITM1, TICRR, VWA5B2, LRWD1, KIF9, TMEM63C, TGM2, ENSCJAP00000062895, CRIP2, MTBP, GLIPR2, ENSCJAP00000067989, ENSCJAP00000068751, ENSCJAP00000068802, ENSCJAP00000070147, ENSCJAP00000070770, ENSCJAP00000071127, ENSCJAP00000071952, VWA5A, ENSCJAP00000073479, ENSCJAP00000076231, ENSCJAP00000076986, ENSCJAP00000078083, ENSCJAP00000078857
Mixed, incl. Filamentous growth, and Prostate gland stromal morphogenesis: CRISPLD1, CLBA1, CILP2, FITM1, TICRR, VWA5B2, LRWD1, KIF9, TMEM63C, TGM2, ENSCJAP00000062895, CRIP2, MTBP, GLIPR2, ENSCJAP00000068802, ENSCJAP00000070147, ENSCJAP00000070770, ENSCJAP00000071127, VWA5A, ENSCJAP00000073479, ENSCJAP00000076231, ENSCJAP00000076986
Importin beta family, and GPCR, family 2, brain-specific angiogenesis inhibitor: TNPO2, ADGRB2, IPO7, TNPO1, TNPO3, IPO5
Mixed, incl. Prostate gland stromal morphogenesis, and VIT domain: CRISPLD1, CLBA1, CILP2, FITM1, TICRR, VWA5B2, LRWD1, KIF9, TMEM63C, TGM2, ENSCJAP00000062895, CRIP2, MTBP, GLIPR2, VWA5A, ENSCJAP00000076231, ENSCJAP00000076986
Mixed, incl. VIT domain, and Cartilage intermediate layer protein 1/2: CLBA1, CILP2, FITM1, TICRR, VWA5B2, LRWD1, KIF9, TMEM63C, MTBP, VWA5A, ENSCJAP00000076986
Mixed, incl. Clathrin-binding box of Aftiphilin, vesicle trafficking, and Vault protein inter-alpha-trypsin domain: CLBA1, TICRR, VWA5B2, LRWD1, KIF9, MTBP
Mixed, incl. Cartilage intermediate layer protein 1/2, and Fat storage-inducing transmembrane protein: CILP2, FITM1, TMEM63C, VWA5A, ENSCJAP00000076986
RNA-templated DNA biosynthetic process, and Transposition, RNA-mediated: ENSCJAP00000054533, ENSCJAP00000067848, ENSCJAP00000067996, ENSCJAP00000068351, ENSCJAP00000068608, ENSCJAP00000069098, ENSCJAP00000069594, ENSCJAP00000069873, ENSCJAP00000069883, ENSCJAP00000069884, ENSCJAP00000069996, ENSCJAP00000070036, ENSCJAP00000071600, ENSCJAP00000071683, ENSCJAP00000071857, ENSCJAP00000072049, ENSCJAP00000072620, ENSCJAP00000072721, ENSCJAP00000072911, ENSCJAP00000072974, ENSCJAP00000072983, ENSCJAP00000073644, ENSCJAP00000073990, ENSCJAP00000074272, ENSCJAP00000074541, ENSCJAP00000074545, ENSCJAP00000074922, ENSCJAP00000075166, ENSCJAP00000075169, ENSCJAP00000075379, ENSCJAP00000075613, ENSCJAP00000075653, ENSCJAP00000075677, ENSCJAP00000075882, ENSCJAP00000075932, ENSCJAP00000076131, ENSCJAP00000076158, ENSCJAP00000076418, ENSCJAP00000076592, ENSCJAP00000076849, ENSCJAP00000077554, ENSCJAP00000077621, ENSCJAP00000077785, ENSCJAP00000077927, ENSCJAP00000077990, ENSCJAP00000078057, ENSCJAP00000078133, ENSCJAP00000078233, ENSCJAP00000078247, ENSCJAP00000078358, ENSCJAP00000078629, ENSCJAP00000078642, ENSCJAP00000078839
RNA-templated DNA biosynthetic process, and Transposition, RNA-mediated: ENSCJAP00000054533, ENSCJAP00000067848, ENSCJAP00000068351, ENSCJAP00000068608, ENSCJAP00000069594, ENSCJAP00000069873, ENSCJAP00000069884, ENSCJAP00000069996, ENSCJAP00000071600, ENSCJAP00000071683, ENSCJAP00000071857, ENSCJAP00000072049, ENSCJAP00000072620, ENSCJAP00000072721, ENSCJAP00000072911, ENSCJAP00000072974, ENSCJAP00000072983, ENSCJAP00000073644, ENSCJAP00000073990, ENSCJAP00000074272, ENSCJAP00000074541, ENSCJAP00000074545, ENSCJAP00000074922, ENSCJAP00000075166, ENSCJAP00000075169, ENSCJAP00000075379, ENSCJAP00000075613, ENSCJAP00000075653, ENSCJAP00000075677, ENSCJAP00000075882, ENSCJAP00000076131, ENSCJAP00000076158, ENSCJAP00000076418, ENSCJAP00000076592, ENSCJAP00000077554, ENSCJAP00000077785, ENSCJAP00000077927, ENSCJAP00000077990, ENSCJAP00000078057, ENSCJAP00000078133, ENSCJAP00000078233, ENSCJAP00000078247, ENSCJAP00000078358, ENSCJAP00000078629, ENSCJAP00000078642
RNA-templated DNA biosynthetic process, and Transposition, RNA-mediated: ENSCJAP00000054533, ENSCJAP00000067848, ENSCJAP00000068351, ENSCJAP00000069594, ENSCJAP00000069873, ENSCJAP00000069884, ENSCJAP00000069996, ENSCJAP00000071600, ENSCJAP00000071857, ENSCJAP00000072049, ENSCJAP00000072620, ENSCJAP00000072721, ENSCJAP00000072911, ENSCJAP00000072983, ENSCJAP00000073644, ENSCJAP00000073990, ENSCJAP00000074272, ENSCJAP00000074541, ENSCJAP00000074545, ENSCJAP00000074922, ENSCJAP00000075166, ENSCJAP00000075169, ENSCJAP00000075379, ENSCJAP00000075613, ENSCJAP00000075653, ENSCJAP00000075677, ENSCJAP00000075882, ENSCJAP00000076131, ENSCJAP00000076158, ENSCJAP00000076418, ENSCJAP00000077785, ENSCJAP00000077927, ENSCJAP00000077990, ENSCJAP00000078057, ENSCJAP00000078133, ENSCJAP00000078233, ENSCJAP00000078247, ENSCJAP00000078358, ENSCJAP00000078629, ENSCJAP00000078642
RNA-templated DNA biosynthetic process, and Transposition, RNA-mediated: ENSCJAP00000054533, ENSCJAP00000067848, ENSCJAP00000069884, ENSCJAP00000069996, ENSCJAP00000071600, ENSCJAP00000072049, ENSCJAP00000072620, ENSCJAP00000072721, ENSCJAP00000072983, ENSCJAP00000073644, ENSCJAP00000073990, ENSCJAP00000074541, ENSCJAP00000074545, ENSCJAP00000074922, ENSCJAP00000075166, ENSCJAP00000075169, ENSCJAP00000075379, ENSCJAP00000075677, ENSCJAP00000075882, ENSCJAP00000076131, ENSCJAP00000076158, ENSCJAP00000076418, ENSCJAP00000077785, ENSCJAP00000077927, ENSCJAP00000078133, ENSCJAP00000078233, ENSCJAP00000078247, ENSCJAP00000078358
Mixed, incl. RNA-templated DNA biosynthetic process, and Endonuclease-reverse transcriptase: ENSCJAP00000054533, ENSCJAP00000069884, ENSCJAP00000072049, ENSCJAP00000072620, ENSCJAP00000072721, ENSCJAP00000073644, ENSCJAP00000074541, ENSCJAP00000075169, ENSCJAP00000076131, ENSCJAP00000076418, ENSCJAP00000077785, ENSCJAP00000077927, ENSCJAP00000078133, ENSCJAP00000078233, ENSCJAP00000078247, ENSCJAP00000078358
RNA-templated DNA biosynthetic process, and Transposition, RNA-mediated: ENSCJAP00000054533, ENSCJAP00000069884, ENSCJAP00000072049, ENSCJAP00000072620, ENSCJAP00000073644, ENSCJAP00000076418, ENSCJAP00000077927, ENSCJAP00000078133, ENSCJAP00000078233, ENSCJAP00000078247, ENSCJAP00000078358
RNA-templated DNA biosynthetic process, and Transposition, RNA-mediated: ENSCJAP00000072620, ENSCJAP00000073644, ENSCJAP00000077927, ENSCJAP00000078133, ENSCJAP00000078358
RNA-templated DNA biosynthetic process, and Transposition, RNA-mediated: ENSCJAP00000069996, ENSCJAP00000071600, ENSCJAP00000072983, ENSCJAP00000075379, ENSCJAP00000075882, ENSCJAP00000076158
Mixed, incl. RNA-templated DNA biosynthetic process, and Myosin II complex: ENSCJAP00000068351, ENSCJAP00000071857, ENSCJAP00000074272, ENSCJAP00000075613, ENSCJAP00000075653, ENSCJAP00000078629
Mixed, incl. Transcription export complex, and Transcription export complex 2: MCM3AP, SAC3D1, DDX39B, ENY2, SARNP, POLDIP3, CHTOP, CETN3, NCBP1, SRRT, CETN2, THOC5, ZCCHC8, THOC1, THOC7, THOC6, FYTTD1, ENY2-2, THOC3, RBM7, ENSCJAP00000060598, CHTOP-2, NCBP2, ENSCJAP00000064062, ALYREF, PCID2, PHAX, ENY2-5, ENSCJAP00000068252, THOC2, DDX39A, ENSCJAP00000074661, SEM1, ENSCJAP00000077837
Mixed, incl. BRCA1-A complex, and Double-stranded DNA exodeoxyribonuclease activity: ENSCJAP00000069007, ENSCJAP00000069385, ENSCJAP00000070155, ENSCJAP00000070882, ENSCJAP00000071902, ENSCJAP00000071925, ENSCJAP00000073087, ENSCJAP00000073118, ENSCJAP00000073540, ENSCJAP00000074179, ENSCJAP00000074664, ENSCJAP00000074788, ENSCJAP00000075486, ENSCJAP00000076258, ENSCJAP00000076572, ENSCJAP00000076651, ENSCJAP00000077128, ENSCJAP00000077470, ENSCJAP00000077942, ENSCJAP00000078292, ENSCJAP00000078551, ENSCJAP00000078604, ENSCJAP00000078836
Mixed, incl. BRCA1-A complex, and Double-stranded DNA exodeoxyribonuclease activity: ENSCJAP00000069007, ENSCJAP00000069385, ENSCJAP00000070155, ENSCJAP00000071902, ENSCJAP00000073087, ENSCJAP00000074179, ENSCJAP00000074664, ENSCJAP00000075486, ENSCJAP00000076258, ENSCJAP00000076572, ENSCJAP00000076651, ENSCJAP00000077128, ENSCJAP00000077470, ENSCJAP00000077942, ENSCJAP00000078292, ENSCJAP00000078551, ENSCJAP00000078604
Mixed, incl. BRCA1-A complex, and Double-stranded DNA exodeoxyribonuclease activity: ENSCJAP00000069007, ENSCJAP00000070155, ENSCJAP00000071902, ENSCJAP00000074179, ENSCJAP00000074664, ENSCJAP00000075486, ENSCJAP00000076258, ENSCJAP00000077128, ENSCJAP00000077942, ENSCJAP00000078292, ENSCJAP00000078551, ENSCJAP00000078604
Mixed, incl. Double-stranded DNA exodeoxyribonuclease activity, and BRCA1-A complex: ENSCJAP00000070155, ENSCJAP00000071902, ENSCJAP00000074179, ENSCJAP00000076258, ENSCJAP00000077942, ENSCJAP00000078292, ENSCJAP00000078551
Transcription export complex, and snRNA export from nucleus: DDX39B, SARNP, POLDIP3, CHTOP, NCBP1, SRRT, THOC5, ZCCHC8, THOC1, THOC7, THOC6, FYTTD1, THOC3, RBM7, ENSCJAP00000060598, CHTOP-2, NCBP2, ENSCJAP00000064062, ALYREF, PHAX, ENSCJAP00000068252, THOC2, DDX39A, ENSCJAP00000074661, ENSCJAP00000077837
Transcription export complex, and poly(A)+ mRNA export from nucleus: DDX39B, SARNP, POLDIP3, CHTOP, THOC5, THOC1, THOC7, THOC6, THOC3, ENSCJAP00000060598, ALYREF, ENSCJAP00000068252, THOC2, DDX39A, ENSCJAP00000074661, ENSCJAP00000077837
Translocation of molecules into host: DDX39B, SARNP, THOC5, THOC1, THOC7, THOC6, THOC3, ALYREF, THOC2, DDX39A
THO complex: THOC5, THOC1, THOC6, THOC3, THOC2
Mixed, incl. Protein of unknown function (DUF1725), and L1 transposable element, C-terminal domain: ENSCJAP00000068374, ENSCJAP00000070866, ENSCJAP00000077056, ENSCJAP00000078411, ENSCJAP00000078927
Mixed, incl. Endonuclease/Exonuclease/phosphatase family, and Domain of unknown function DUF1725: ENSCJAP00000069208, ENSCJAP00000069317, ENSCJAP00000069617, ENSCJAP00000072489, ENSCJAP00000078320
BRCA1-A complex, and Transposition, RNA-mediated: ENSCJAP00000070176, ENSCJAP00000070914, ENSCJAP00000071633, ENSCJAP00000072513, ENSCJAP00000078078
Mixed, incl. AH/BAR domain superfamily, and Female meiosis I: FGD1, RIPOR3, PLSCR1, OPHN1, ZNF502, SH3RF1, ITLN1, SPINK4, PSTPIP2, F7IJI6_CALJA, SMPDL3B, XKR8, TNFRSF6B, TMEM266, NUCKS1, TAGAP, RFLNA, SNORC, PACSIN1, TRIM36, FCHSD1, SLC35F4, CSKMT, TESPA1, PLEKHG7, PACSIN3, FGD3, ARHGEF37, TMEM187, PACSIN2, F7BA15_CALJA, THEMIS, TRAT1, SH3BP1, C17orf67, PHF24, ARHGAP44, TLL1, LANCL1, BNC2, SIT1, TMLHE, ZNF471, TMEM213, ENSCJAP00000068635, ENSCJAP00000069862, ENSCJAP00000070228, ENSCJAP00000071911, TMEM268, ENSCJAP00000074849, ENSCJAP00000074861, STYXL1, ENSCJAP00000075689, ENSCJAP00000076631, ENSCJAP00000077297
Mixed, incl. BAR domain, and Fes/CIP4 homology domain: FGD1, RIPOR3, PLSCR1, OPHN1, ITLN1, SPINK4, F7IJI6_CALJA, SMPDL3B, XKR8, TNFRSF6B, TAGAP, SNORC, PACSIN1, FCHSD1, TESPA1, PLEKHG7, PACSIN3, FGD3, ARHGEF37, PACSIN2, THEMIS, TRAT1, SH3BP1, ARHGAP44, SIT1, ZNF471, TMEM213, ENSCJAP00000068635, ENSCJAP00000070228
Mixed, incl. Rho GTPase-activating protein 17/44/SH3BP1-like, and FGD1-4, C-terminal PH domain: FGD1, RIPOR3, OPHN1, ITLN1, SPINK4, TNFRSF6B, TAGAP, SNORC, FCHSD1, PLEKHG7, FGD3, ARHGEF37, SH3BP1, ARHGAP44, TMEM213, ENSCJAP00000068635
Mixed, incl. Rho GTPase-activating protein 17/44/SH3BP1-like, and FGD1-4, C-terminal PH domain: FGD1, OPHN1, FCHSD1, FGD3, ARHGEF37, SH3BP1, ARHGAP44, ENSCJAP00000068635
Mixed, incl. Protein THEMIS, and Fes/CIP4 homology domain: PLSCR1, F7IJI6_CALJA, SMPDL3B, XKR8, PACSIN1, TESPA1, PACSIN3, PACSIN2, THEMIS, TRAT1, SIT1, ZNF471, ENSCJAP00000070228
Mixed, incl. Fes/CIP4 homology domain, and Protein THEMIS: PLSCR1, F7IJI6_CALJA, SMPDL3B, XKR8, PACSIN1, PACSIN3, PACSIN2, ZNF471
Mixed, incl. snRNA export from nucleus, and Nuclear cap binding complex: NCBP1, SRRT, ZCCHC8, RBM7, NCBP2, PHAX
Mixed, incl. Female meiosis I, and Negative regulation of I-kappaB kinase/NF-kappaB signaling: ZNF502, SH3RF1, PSTPIP2, TMEM266, NUCKS1, RFLNA, TRIM36, SLC35F4, CSKMT, TMEM187, F7BA15_CALJA, C17orf67, PHF24, TLL1, LANCL1, BNC2, TMLHE, ENSCJAP00000069862, ENSCJAP00000071911, TMEM268, ENSCJAP00000074849, ENSCJAP00000074861, STYXL1, ENSCJAP00000075689, ENSCJAP00000076631, ENSCJAP00000077297
Mixed, incl. Female meiosis I, and TauD/TfdA-like domain: ZNF502, TRIM36, TMEM187, F7BA15_CALJA, PHF24, LANCL1, TMLHE, ENSCJAP00000069862, ENSCJAP00000071911, ENSCJAP00000074849, ENSCJAP00000074861, STYXL1, ENSCJAP00000075689, ENSCJAP00000076631, ENSCJAP00000077297
Mixed, incl. Pseudophosphatase activity, and LanC-like protein, eukaryotic: ZNF502, PHF24, LANCL1, STYXL1, ENSCJAP00000076631
Mixed, incl. TauD/TfdA-like domain, and Taurine:sodium symporter activity: TRIM36, TMEM187, F7BA15_CALJA, TMLHE, ENSCJAP00000069862
